Nucleotide Metabolism in Gramella portivictoriae DSM 23547
Subsystem of EMBL GEMs Gramella portivictoriae DSM 23547, a genome-scale metabolic model of Gramella portivictoriae DSM 23547. It holds 4 reactions and 4 genes.
The model file names no subsystems; reactions are grouped by the subsystem or pathway that their identifiers have in BiGG, VMH, KEGG or MetaCyc, so a group may be only a fragment of its pathway.

- AMP + Inorganic triphosphate <-> ADP + Diphosphate in the cytosol. Adenylate kinase (Inorganic triphosphate) (EC 2.7.4.3), encoded by WP_084509766.1.
- CMP + H+ + H2O -> Ammonium + UMP in the cytosol. CMP deaminase (EC 3.5.4.12), encoded by WP_026913875.1.
- ATP + Ammonium + UTP -> ADP + CTP + 2 H+ + Phosphate in the cytosol. CTP synthase  NH3 (EC 6.3.4.2), encoded by WP_026915555.1.
- H+ + H2O + 5-Methylcytosine <-> Ammonium + Thymine in the cytosol. 5-Methylcytosine aminohydrolase (EC 3.5.4.1), encoded by WP_026913861.1.

Genes: WP_084509766.1, WP_026913875.1, WP_026915555.1, WP_026913861.1